Aminoacyl-tRNA synthetases in Bergeyella cardium HPQL

Genome GCF_009914665.1 (Bacteroidota); 19 of 26 orthologous groups present.

- AlaS, Alanyl-tRNA synthetase (COG0013; EC 6.1.1.7): DBX24_RS05160 (WP_160224165.1, 865 aa)
- AsnS, Aspartyl/asparaginyl-tRNA synthetase (COG0017; EC 6.1.1.22): DBX24_RS04165 (WP_160224057.1, 482 aa)
- ArgS, Arginyl-tRNA synthetase (COG0018; EC 6.1.1.19): DBX24_RS06880 (WP_160224384.1, 588 aa)
- AspS, Aspartyl-tRNA synthetase (COG0173; EC 6.1.1.12): DBX24_RS03710 (WP_160224025.1, 581 aa)
- CysS, Cysteinyl-tRNA synthetase (COG0215; EC 6.1.1.16): DBX24_RS03090 (WP_120488432.1, 489 aa)
- GRS1, Glycyl-tRNA synthetase (COG0423; EC 6.1.1.14): DBX24_RS03780 (WP_120488304.1, 513 aa)
- HisS, Histidyl-tRNA synthetase (COG0124; EC 6.1.1.21): DBX24_RS06720 (WP_120489392.1, 448 aa)
- IleS, Isoleucyl-tRNA synthetase (COG0060; EC 6.1.1.5): DBX24_RS06220 (WP_160224321.1, 1135 aa)
- LeuS, Leucyl-tRNA synthetase (COG0495; EC 6.1.1.4): DBX24_RS03655 (WP_160224016.1, 942 aa)
- LysU, Lysyl-tRNA synthetase (class II) (COG1190; EC 6.1.1.6): DBX24_RS00185 (WP_160223595.1, 563 aa)
- MetG, Methionyl-tRNA synthetase (COG0143; EC 6.1.1.10): DBX24_RS07140 (WP_160224412.1, 680 aa)
- PheS, Phenylalanyl-tRNA synthetase alpha subunit (COG0016; EC 6.1.1.20): DBX24_RS07090 (WP_120489333.1, 336 aa)
- PheT, Phenylalanyl-tRNA synthetase beta subunit (COG0072; EC 6.1.1.20): DBX24_RS02305 (WP_160223850.1, 800 aa)
- ProS, Prolyl-tRNA synthetase (COG0442; EC 6.1.1.15): DBX24_RS07890 (WP_160224507.1, 491 aa)
- SerS, Seryl-tRNA synthetase (COG0172; EC 6.1.1.11): DBX24_RS03175 (WP_160223963.1, 422 aa)
- TrpS, Tryptophanyl-tRNA synthetase (COG0180; EC 6.1.1.2): DBX24_RS03135 (WP_160223958.1, 322 aa)
- TyrS, Tyrosyl-tRNA synthetase (COG0162; EC 6.1.1.1): DBX24_RS07660 (WP_160224482.1, 430 aa)
- ThrS, Threonyl-tRNA synthetase (COG0441; EC 6.1.1.3): DBX24_RS00030 (WP_160223571.1, 649 aa)
- ValS, Valyl-tRNA synthetase (COG0525; EC 6.1.1.9): DBX24_RS00610 (WP_160223644.1, 870 aa)
Not found in this genome: GatA (COG0154), GatB (COG0064), GatC (COG0721), GlyS (COG0751), GlyQ (COG0752), LysS (COG1384), SepRS (COG2024)
